699240.12 (emmamglass/PATHGENN): Exchange and demand reactions
Organism: Candidatus Lachnocurva vaginae
50 reactions.

Boundary reactions, extracellular, both ways: Na+; L-Glutamate; Deoxyadenosine; L-Proline; BIOT; Sulfate; D-Fructose; Citrulline; Adenosine; L-Tyrosine; Fe2+; Deoxycytidine; Phosphate; Cl-; Pyridoxol; Nicotinamide; PAN; L-Valine; Inosine; Riboflavin; Ca2+; L-Leucine; L-Histidine; L-Cysteine; Nitrate; L-Tryptophan; L-Phenylalanine; Folate; Mg; L-Methionine; Thiamin; Co2+; Nitrite; Mn2+; K+; H+; H2O; D-fructose-6-phosphate; L-Alanine; L-Arginine; L-Asparagine; L-Aspartate; L-Glutamine; Glycine; L-Isoleucine; L-Lysine; L-Serine; L-Threonine; D-Glucose.
Boundary reactions, cytosol, leaves the system: Biomass.